Glycine biosynthesis in Pseudidiomarina atlantica

Class: Amino-acid biosynthesis. Proteins placed by automatic annotation (unreviewed entries).

Sub-pathway: glycine from L-serine
Step 1 of 1: glycine hydroxymethyltransferase (EC 2.1.2.1). Genes: glyA (IDAT_07725, A0A094ILR0)
  (6R)-5,10-methylene-5,6,7,8-tetrahydrofolate + glycine + H2O = (6S)-5,6,7,8-tetrahydrofolate + L-serine [RHEA:15481]
